L-histidine degradation into L-glutamate in Celeribacter indicus

Class: Amino-acid degradation. Proteins placed by automatic annotation (unreviewed entries).

Sub-pathway: N-formimidoyl-L-glutamate from L-histidine
Step 2 of 3: urocanate hydratase (EC 4.2.1.49). Genes: P73_1390 (A0A0B5DY62)
  4-imidazolone-5-propanoate = trans-urocanate + H2O [RHEA:13101]
